Organism: Novosphingobium olei. Proteins placed by automatic annotation (unreviewed entries).

Sub-pathway: D-ribose 5-phosphate from beta-D-ribopyranose
Step 2 of 2: ribokinase (EC 2.7.1.15). Genes: rbsK (HHL27_06965, A0A7Y0G8Y3)
  D-ribose + ATP = D-ribose 5-phosphate + ADP + H(+) [RHEA:13697]

Pathway: D-ribose degradation (carbohydrate metabolism) in Novosphingobium olei.
